Mitsuaria_sp__H24L5A_SEED_model (LuisSoares/MMinte): genome-scale metabolic model of Mitsuaria sp. H24L5A
File 557855.3.sbml in the GitHub repository LuisSoares/MMinte.

The model has 1452 reactions, 1599 metabolites and 894 genes. Metabolites by compartment: cytosol_0 1391, extracellular_0 208.
The model file names no subsystems; reactions are grouped by the subsystem or pathway that their identifiers have in BiGG, VMH, KEGG or MetaCyc, so a group may be only a fragment of its pathway.

Subsystems (reactions, genes):
- Reactions with no subsystem: 362, 296
- Transport: 117, 166
- Exchange and demand reactions: 105, 0
- Purine metabolism: 62, 50
- Pyrimidine metabolism: 44, 53
- Fatty acid biosynthesis: 29, 31
- Porphyrin and chlorophyll metabolism: 28, 21
- Glycine, serine and threonine metabolism: 28, 39
- Arginine and proline metabolism: 26, 28
- Glycolysis / Gluconeogenesis: 19, 27
- Fatty acid elongation: 19, 15
- Phenylalanine, tyrosine and tryptophan biosynthesis: 19, 20
- Cysteine and methionine metabolism: 18, 23
- Histidine metabolism: 18, 23
- Glyoxylate and dicarboxylate metabolism: 18, 33
- Lipopolysaccharide biosynthesis: 18, 12
- Valine, leucine and isoleucine degradation: 16, 23
- Alanine, aspartate and glutamate metabolism: 16, 20
- Amino sugar and nucleotide sugar metabolism: 15, 12
- Nicotinate and nicotinamide metabolism: 15, 17
- Ubiquinone and other terpenoid-quinone biosynthesis: 15, 19
- Terpenoid backbone biosynthesis: 14, 13
- Folate biosynthesis: 13, 8
- Pentose phosphate pathway: 12, 12
- Propanoate metabolism: 11, 10
- Pantothenate and CoA biosynthesis: 11, 12
- Pyruvate metabolism: 11, 15
- Valine, leucine and isoleucine biosynthesis: 11, 10
- Tryptophan metabolism: 10, 9
- Biosynthesis of unsaturated fatty acids: 10, 1
- One carbon pool by folate: 10, 6
- Starch and sucrose metabolism: 9, 10
- Lysine degradation: 9, 7
- beta-Alanine metabolism: 9, 19
- Citrate cycle (TCA cycle): 9, 15
- Glutathione metabolism: 8, 15
- Pentose and glucuronate interconversions: 8, 11
- Riboflavin metabolism: 8, 7
- Glycerophospholipid metabolism: 8, 9
- Galactose metabolism: 8, 8
- Peptidoglycan biosynthesis: 7, 5
- Streptomycin biosynthesis: 7, 11
- Primary bile acid biosynthesis: 7, 6
- Lysine biosynthesis: 7, 6
- Ascorbate and aldarate metabolism: 7, 8
- Fatty Acid Degradation: 7, 17
- Naphthalene degradation: 7, 2
- Vitamin B6 metabolism: 6, 4
- Tyrosine metabolism: 6, 6
- Taurine and hypotaurine metabolism: 6, 6
- Nitrogen metabolism: 6, 7
- Atrazine degradation: 6, 4
- Anthocyanin biosynthesis: 6, 1
- Ether lipid metabolism: 5, 3
- Carotenoid biosynthesis: 5, 3
- Fructose and mannose metabolism: 5, 5
- Phenylalanine metabolism: 5, 11
- Biotin metabolism: 5, 5
- Thiamine metabolism: 5, 4
- Methane metabolism: 4, 5
- Phenylpropanoid biosynthesis: 4, 1
- Geraniol degradation: 4, 4
- Retinol metabolism: 4, 2
- Carbon fixation in photosynthetic organisms: 4, 4
- D-Glutamine and D-glutamate metabolism: 4, 7
- Aminobenzoate degradation: 4, 4
- Limonene and pinene degradation: 3, 2
- alpha-Linolenic acid metabolism: 3, 3
- Inositol phosphate metabolism: 3, 3
- Steroid biosynthesis: 3, 2
- Cyanoamino acid metabolism: 3, 5
- D-Alanine metabolism: 3, 3
- Isoquinoline alkaloid biosynthesis: 3, 1
- Drug metabolism - other enzymes: 3, 7
- Polycyclic aromatic hydrocarbon degradation: 3, 2
- Chloroalkane and chloroalkene degradation: 3, 2
- Drug metabolism - cytochrome P450: 3, 1
- Synthesis and degradation of ketone bodies: 3, 5
- Benzoate degradation: 3, 4
- Flavone and flavonol biosynthesis: 2, 3
- Caprolactam degradation: 2, 3
- glycerol-3-phosphate to cytochrome bo oxidase electron transfer: 2, 1
- Carbon fixation pathways in prokaryotes: 2, 5
- Sphingolipid metabolism: 2, 5
- Arachidonic acid metabolism: 2, 2
- D-Arginine and D-ornithine metabolism: 2, 1
- superpathway of chorismate metabolism: 2, 1
- Butanoate metabolism: 2, 11
- Lipid A-core biosynthesis (E. coli K-12): 2, 2
- adenosylcobalamin biosynthesis II (aerobic): 2, 1
- aerobic respiration I (cytochrome c): 2, 5
- Sulfur metabolism: 2, 3
- Zeatin biosynthesis: 2, 1
- long-chain fatty acid activation: 2, 9
- Glycerolipid metabolism: 2, 5
- Biosynthesis of siderophore group nonribosomal peptides: 1, 1
- superpathway of purines degradation in plants: 1, 1
- superpathway of (Kdo)2-lipid A biosynthesis: 1, 1
- (aminomethyl)phosphonate degradation: 1, 1
- Chlorocyclohexane and chlorobenzene degradation: 1, 1
- kievitone detoxification: 1, 1
- anaerobic aromatic compound degradation (Thauera aromatica): 1, 1
- iron reduction and absorption: 1, 2
- 2-deoxy-D-glucose 6-phosphate degradation: 1, 1
- pyruvate fermentation to opines: 1, 1
- Flavonoid biosynthesis: 1, 1
- Phosphonate and phosphinate metabolism: 1, 1
- fructan biosynthesis: 1, 2
- citrate lyase activation: 1, 2
- Clavulanic acid biosynthesis: 1, 1
- Indole alkaloid biosynthesis: 1, 1
- superoxide radicals degradation: 1, 2
- rubber biosynthesis: 1, 1
- sophoraflavanone G biosynthesis: 1, 1
- formaldehyde oxidation II (glutathione-dependent): 1, 1
- superpathway of phospholipid biosynthesis II (plants): 1, 1
- ATP biosynthesis: 1, 5
- Penicillin and cephalosporin biosynthesis: 1, 5
- superpathway of methylglyoxal degradation: 1, 1
- Toluene degradation: 1, 3
- ophiobolin F biosynthesis: 1, 1
- Selenocompound metabolism: 1, 1
- Metabolism of xenobiotics by cytochrome P450: 1, 1
- Glycosphingolipid biosynthesis - ganglio series: 1, 1
- L-methionine salvage from L-homocysteine: 1, 1
- pyruvate to cytochrome bo oxidase electron transfer: 1, 1
- L-lysine biosynthesis V: 1, 1
- L-valine degradation I: 1, 1
- Sesquiterpenoid and triterpenoid biosynthesis: 1, 1
- superpathway of cytosolic glycolysis (plants), pyruvate dehydrogenase and TCA cycle: 1, 5
- trehalose biosynthesis I: 1, 1
- arsenic detoxification (mammals): 1, 1
- Polyketide sugar unit biosynthesis: 1, 1
- L-cysteine degradation III: 1, 1
- pentose phosphate pathway (oxidative branch) I: 1, 1
- Monoterpenoid biosynthesis: 1, 1
- beta-alanine biosynthesis II: 1, 1

Biomass reaction GramNegativeBiomass auto biomass: RNA transcription + 0.00309647 Fe2+ + 0.0250106 Bactoprenyl diphosphate + 0.00309647 Mn2+ + 0.00309647 FAD + 0.0761465 L-Cysteine + 0.010648 Phosphatidylglycerol dioctadecanoyl + 0.246697 L-Arginine + 0.0250106 Peptidoglycan polymer (n subunits) + 0.285438 L-Lysine + 0.135407 GTP + 0.010648 Diisoheptadecanoylphosphatidylglycerol + 0.00309647 2-Demethylmenaquinone 8 + Protein biosynthesis + 0.241799 L-Isoleucine + 0.00309647 Pyridoxal phosphate + 0.00309647 K+ + 0.00309647 Heme + 0.00309647 10-Formyltetrahydrofolate + 0.0908319 UTP + 0.200831 L-Asparagine + 0.00309647 Cu2+ + 0.00309647 ACP + 0.00309647 Sulfate + 0.010648 Dianteisoheptadecanoylphosphatidylethanolamine + 0.010648 phosphatidylethanolamine dioctadecanoyl + 0.120677 L-Tyrosine + 0.00309647 fe3 + 0.010648 Diisoheptadecanoylphosphatidylethanolamine + 0.02172 dGTP + 0.00309647 GSH + 0.00309647 TPP + 0.00309647 NAD + 0.010648 Isoheptadecanoylcardiolipin (B. subtilis) + 0.179456 L-Serine + 0.00309647 S-Adenosyl-L-methionine + 0.00309647 Riboflavin + 0.211073 L-Threonine + 0.00309647 Calomide + 0.00309647 Ca2+ + 0.00309647 NADP + 35.5403 H2O + 0.427934 L-Alanine + 0.200831 L-Aspartate + 0.00309647 Zn2+ + 0.00309647 Ubiquinone-8 + 0.0841036 CTP + 0.50987 Glycine + 0.219088 L-Glutamine + 0.154519 L-Phenylalanine + 0.0250106 core oligosaccharide lipid A + 0.219088 L-Glutamate + 0.352233 L-Valine + 0.010648 Dianteisoheptadecanoylphosphatidylglycerol + 0.00309647 Tetrahydrofolate + 0.00309647 Siroheme + DNA replication + 0.00309647 CoA + 0.00309647 Putrescine + 0.00309647 Cl- + 0.0792636 L-Histidine + 0.010648 Anteisoheptadecanoylcardiolipin (B. subtilis) + 0.375389 L-Leucine + 0.00309647 Spermidine + 0.0103154 TTP + 0.02172 dCTP + 40.1102 ATP + 0.0103154 dATP + 0.00309647 Co2+ + 0.0472019 L-Tryptophan + 0.00309647 Mg + 0.184355 L-Proline + 0.00309647 5-Methyltetrahydrofolate + 0.127801 L-Methionine + 0.010648 Stearoylcardiolipin (B. subtilis) + 0.00309647 Menaquinone 8 => 0.00309647 apo-ACP + 0.00309647 Cobinamide + 0.0250106 Peptidoglycan polymer (n-1 subunits) + 40 H+ + Biomass + 39.9969 Phosphate + 0.00309647 Dimethylbenzimidazole + 40 ADP + 0.484589 PPi